A KEGG organism pathway
Organism: Blastococcus sp. PRF04-17 (Prokaryotes > Bacteria > Actinomycetota > Blastococcus)
Derived from the reference map by orthology, which does not show that the pathway is active here.

Reactions
- UDP-N-acetyl-alpha-D-glucosamine => UDP-N-acetyl-3-(1-carboxyvinyl)-D-glucosamine. Phosphoenolpyruvate + UDP-N-acetyl-alpha-D-glucosamine <=> UDP-N-acetyl-3-(1-carboxyvinyl)-D-glucosamine + Orthophosphate (R00660, EC 2.5.1.7). Catalysed by UDP-N-acetylglucosamine 1-carboxyvinyltransferase: murA (MVA48_21080).
- UDP-N-acetyl-3-(1-carboxyvinyl)-D-glucosamine => UDP-N-acetylmuramate. UDP-N-acetylmuramate + NAD+ <=> UDP-N-acetyl-3-(1-carboxyvinyl)-D-glucosamine + NADH + H+ (R03191, EC 1.3.1.98). Catalysed by UDP-N-acetylmuramate dehydrogenase: MVA48_18480.
- UDP-N-acetylmuramate => UDP-N-acetylmuramoyl-L-alanine. ATP + UDP-N-acetylmuramate + L-Alanine <=> ADP + Orthophosphate + UDP-N-acetylmuramoyl-L-alanine (R03193, EC 6.3.2.8). Catalysed by UDP-N-acetylmuramate--alanine ligase: murC (MVA48_06005).
- UDP-N-acetylmuramoyl-L-alanine => UDP-N-acetylmuramoyl-L-alanyl-D-glutamate. ATP + UDP-N-acetylmuramoyl-L-alanine + D-Glutamate <=> ADP + Orthophosphate + UDP-N-acetylmuramoyl-L-alanyl-D-glutamate (R02783, EC 6.3.2.9). Catalysed by UDP-N-acetylmuramoylalanine--D-glutamate ligase: murD (MVA48_06025).
- UDP-N-acetylmuramoyl-L-alanyl-gamma-D-glutamyl-L-lysine + D-Alanyl-D-alanine => UDPMurNAc(oyl-L-Ala-D-gamma-Glu-L-Lys-D-Ala-D-Ala). ATP + UDP-N-acetylmuramoyl-L-alanyl-gamma-D-glutamyl-L-lysine + D-Alanyl-D-alanine <=> ADP + Orthophosphate + UDPMurNAc(oyl-L-Ala-D-gamma-Glu-L-Lys-D-Ala-D-Ala) (R04573, EC 6.3.2.10). Catalysed by UDP-N-acetylmuramoyl-tripeptide--D-alanyl-D-alanine ligase: MVA48_06035.
- UDPMurNAc(oyl-L-Ala-D-gamma-Glu-L-Lys-D-Ala-D-Ala) + di-trans,poly-cis-Undecaprenyl phosphate => MurAc(oyl-L-Ala-D-gamma-Glu-L-Lys-D-Ala-D-Ala)-diphospho-undecaprenol. UDPMurNAc(oyl-L-Ala-D-gamma-Glu-L-Lys-D-Ala-D-Ala) + di-trans,poly-cis-Undecaprenyl phosphate <=> UMP + MurAc(oyl-L-Ala-D-gamma-Glu-L-Lys-D-Ala-D-Ala)-diphospho-undecaprenol (R05629, EC 2.7.8.13). Catalysed by phospho-N-acetylmuramoyl-pentapeptide-transferase: mraY (MVA48_06030).
- MurAc(oyl-L-Ala-D-gamma-Glu-L-Lys-D-Ala-D-Ala)-diphospho-undecaprenol => Undecaprenyl-diphospho-N-acetylmuramoyl-(N-acetylglucosamine)-L-alanyl-gamma-D-glutamyl-L-lysyl-D-alanyl-D-alanine. MurAc(oyl-L-Ala-D-gamma-Glu-L-Lys-D-Ala-D-Ala)-diphospho-undecaprenol + UDP-N-acetyl-alpha-D-glucosamine <=> Undecaprenyl-diphospho-N-acetylmuramoyl-(N-acetylglucosamine)-L-alanyl-gamma-D-glutamyl-L-lysyl-D-alanyl-D-alanine + UDP (R05662, EC 2.4.1.227). Catalysed by UDP-N-acetylglucosamine--N-acetylmuramyl-(pentapeptide) pyrophosphoryl-undecaprenol N-acetylglucosamine transferase: murG (MVA48_06010).
- UDP-N-acetylmuramoyl-L-alanyl-D-glutamate => UDP-N-acetylmuramoyl-L-alanyl-gamma-D-glutamyl-meso-2,6-diaminopimelate. ATP + UDP-N-acetylmuramoyl-L-alanyl-D-glutamate + meso-2,6-Diaminoheptanedioate <=> ADP + Orthophosphate + UDP-N-acetylmuramoyl-L-alanyl-gamma-D-glutamyl-meso-2,6-diaminopimelate (R02788, EC 6.3.2.13). Catalysed by UDP-N-acetylmuramoyl-L-alanyl-D-glutamate--2,6-diaminopimelate ligase: MVA48_06040.
- UDP-N-acetylmuramoyl-L-alanyl-gamma-D-glutamyl-meso-2,6-diaminopimelate + D-Alanyl-D-alanine => UDP-N-acetylmuramoyl-L-alanyl-D-glutamyl-6-carboxy-L-lysyl-D-alanyl-D-alanine. ATP + UDP-N-acetylmuramoyl-L-alanyl-gamma-D-glutamyl-meso-2,6-diaminopimelate + D-Alanyl-D-alanine <=> ADP + Orthophosphate + UDP-N-acetylmuramoyl-L-alanyl-D-glutamyl-6-carboxy-L-lysyl-D-alanyl-D-alanine (R04617, EC 6.3.2.10). Catalysed by UDP-N-acetylmuramoyl-tripeptide--D-alanyl-D-alanine ligase: MVA48_06035.
- UDP-N-acetylmuramoyl-L-alanyl-D-glutamyl-6-carboxy-L-lysyl-D-alanyl-D-alanine + di-trans,poly-cis-Undecaprenyl phosphate => Undecaprenyl-diphospho-N-acetylmuramoyl-L-alanyl-D-glutamyl-meso-2,6-diaminopimeloyl-D-alanyl-D-alanine. UDP-N-acetylmuramoyl-L-alanyl-D-glutamyl-6-carboxy-L-lysyl-D-alanyl-D-alanine + di-trans,poly-cis-Undecaprenyl phosphate <=> UMP + Undecaprenyl-diphospho-N-acetylmuramoyl-L-alanyl-D-glutamyl-meso-2,6-diaminopimeloyl-D-alanyl-D-alanine (R05630, EC 2.7.8.13). Catalysed by phospho-N-acetylmuramoyl-pentapeptide-transferase: mraY.
- Undecaprenyl-diphospho-N-acetylmuramoyl-L-alanyl-D-glutamyl-meso-2,6-diaminopimeloyl-D-alanyl-D-alanine => Undecaprenyl-diphospho-N-acetylmuramoyl-(N-acetylglucosamine)-L-alanyl-D-glutamyl-meso-2,6-diaminopimeloyl-D-alanyl-D-alanine. Undecaprenyl-diphospho-N-acetylmuramoyl-L-alanyl-D-glutamyl-meso-2,6-diaminopimeloyl-D-alanyl-D-alanine + UDP-N-acetyl-alpha-D-glucosamine <=> Undecaprenyl-diphospho-N-acetylmuramoyl-(N-acetylglucosamine)-L-alanyl-D-glutamyl-meso-2,6-diaminopimeloyl-D-alanyl-D-alanine + UDP (R05032, EC 2.4.1.227). Catalysed by UDP-N-acetylglucosamine--N-acetylmuramyl-(pentapeptide) pyrophosphoryl-undecaprenol N-acetylglucosamine transferase: murG.
- UDP-N-acetyl-3-(1-carboxyvinyl)-D-glucosamine => UDP-N-acetylmuramate. UDP-N-acetylmuramate + NADP+ <=> UDP-N-acetyl-3-(1-carboxyvinyl)-D-glucosamine + NADPH + H+ (R03192, EC 1.3.1.98). Catalysed by UDP-N-acetylmuramate dehydrogenase: MVA48_18480.
- D-Alanine <=> D-Alanyl-D-alanine. ATP + 2 D-Alanine <=> ADP + Orthophosphate + D-Alanyl-D-alanine (R01150, EC 6.3.2.4). Catalysed by D-alanine-D-alanine ligase: MVA48_16410, MVA48_21570.
- trans,trans-Farnesyl diphosphate => di-trans,poly-cis-Undecaprenyl diphosphate. trans,trans-Farnesyl diphosphate + 8 Isopentenyl diphosphate <=> di-trans,poly-cis-Undecaprenyl diphosphate + 8 Diphosphate (R06447, EC 2.5.1.31). Catalysed by undecaprenyl diphosphate synthase: MVA48_07940.
- di-trans,poly-cis-Undecaprenyl diphosphate => di-trans,poly-cis-Undecaprenyl phosphate. di-trans,poly-cis-Undecaprenyl diphosphate + H2O <=> di-trans,poly-cis-Undecaprenyl phosphate + Orthophosphate (R05627, EC 3.6.1.27). Catalysed by undecaprenyl-diphosphatase: MVA48_03615.

Other genes on the map
- MVA48_06020: FtsW/RodA/SpoVE family cell cycle protein [K03588; EC 2.4.99.28]
- MVA48_16225: FtsW/RodA/SpoVE family cell cycle protein [K03588; EC 2.4.99.28]
- MVA48_06045: penicillin-binding protein 2 [K03587; EC 3.4.16.4]
- MVA48_16235: penicillin-binding protein 2 [K05364]
- MVA48_19630: serine hydrolase [K07258; EC 3.4.16.4]
- dacB (MVA48_12910): D-alanyl-D-alanine carboxypeptidase/D-alanyl-D-alanine-endopeptidase [K07259; EC 3.4.16.4, 3.4.21.-]

The pathway described above: Peptidoglycan biosynthesis - Blastococcus sp. PRF04-17
KEGG pathway blap00550
Class: Metabolism > Glycan biosynthesis and metabolism

Peptidoglycan is a macromolecule made of long aminosugar strands cross-linked by short peptides. It forms the cell wall in bacteria surrounding the cytoplasmic membrane. The glycan strands are typically comprised of repeating N-acetylglucosamine (GlcNAc) and N-acetylmuramic acid (MurNAc) disaccharides. Each MurNAc is linked to a peptide of three to five amino acid residues. Disaccharide subunits are first assembled on the cytoplasmic side of the bacterial membrane on a polyisoprenoid anchor (lipid I and II). Polymerization of disaccharide subunits by transglycosylases and cross-linking of glycan strands by transpeptidases occur on the other side of the membrane. Bacterial cell wall biosynthesis inhibitors form a major class of antibiotics.
